# G protein mediated signaling pathway via Galpha12/Galpha13 family

Organism: Rattus rattus
Source: Rat Genome Database Pathway Ontology annotations
Evidence codes: ISO sequence orthology

Based on sequence similarity, the Galpha genes have been grouped into four classes. Exchange of GDP to GTP promoted through binding to receptors dissociates the heterotrimeric Galpa/beta/gamma complex. GTP-bound Galpha can then interact with downstream effectors. Lipid modification of Galpha regulates membrane localization and interactions with specific effectors.

Genes annotated directly (6):
- Agtr1 (angiotensin II receptor type 1): ISO PMID:9092554
- Casr (calcium sensing receptor): ISO PMID:22192592
- Gna13 (G protein subunit alpha 13): ISO PMID:9092554
- Gnb1 (G protein subunit beta 1): ISO PMID:9092554
- Gng3 (G protein subunit gamma 3): ISO PMID:9092554
- Rgs12 (regulator of G protein signaling 12): ISO PMID:12239094

Identifier: PW:0000230
Parent terms: is a heterotrimeric G protein mediated signaling pathway
